A KEGG organism pathway
Organism: Arcanobacterium haemolyticum (Prokaryotes > Bacteria > Actinomycetota > Arcanobacterium)
Genes are placed on KEGG's reference pathway by orthology. The organism may not use every step.

## Reactions
  3-Oxopropanoate => Acetyl-CoA. 3-Oxopropanoate + CoA + NAD+ <=> Acetyl-CoA + CO2 + NADH + H+ (R00705, EC 1.2.1.18, 1.2.1.27). Catalysed by malonate-semialdehyde dehydrogenase (acetylating) / methylmalonate-semialdehyde dehydrogenase: Arch_0049.
  3-Oxopropanoate => Acetyl-CoA. 3-Oxopropanoate + CoA + NADP+ <=> Acetyl-CoA + CO2 + NADPH + H+ (R00706, EC 1.2.1.18). Catalysed by malonate-semialdehyde dehydrogenase (acetylating) / methylmalonate-semialdehyde dehydrogenase: Arch_0049.
  beta-Alanine => Pantothenate. ATP + (R)-Pantoate + beta-Alanine <=> AMP + Diphosphate + Pantothenate (R02473, EC 6.3.2.1). Catalysed by pantoate--beta-alanine ligase: Arch_0259.
  L-Aspartate => beta-Alanine. L-Aspartate <=> beta-Alanine + CO2 (R00489, EC 4.1.1.11). Catalysed by aspartate 1-decarboxylase: Arch_0260.

## Compounds on the reference map, across all species
Acetyl-CoA; L-Aspartate; Malonyl-CoA; beta-Alanine; Propanoyl-CoA; Uracil; L-Histidine; 3-Oxopropanoate; Spermidine; 4-Aminobutanoate; Malonate; Carnosine; 5,6-Dihydrouracil; 4-Aminobutyraldehyde; Spermine; Propynoate; Pantothenate; Propenoyl-CoA; 1,3-Diaminopropane; 3-Hydroxypropanoate; N-Acetyl-beta-alanine; beta-Alanyl-N(pi)-methyl-L-histidine; beta-Alanyl-CoA; 3-Ureidopropionate; D-4'-Phosphopantothenate; Quinolinate; beta-Alanyl-L-arginine; beta-Alanyl-L-lysine; 3-Aminopropanal; 3-Hydroxypropionyl-CoA; beta-Nitropropanoate; 3-Aminopropiononitrile

This pathway is beta-Alanine metabolism - Arcanobacterium haemolyticum.
KEGG pathway ahe00410
Class: Metabolism > Metabolism of other amino acids

## Related pathways
  Fatty acid biosynthesis; Pyrimidine metabolism; Alanine, aspartate and glutamate metabolism; Propanoate metabolism; Pantothenate and CoA biosynthesis
